L-homocysteine biosynthesis in Natrinema versiforme JCM 10478

Class: Amino-acid biosynthesis. Proteins placed by automatic annotation (unreviewed entries).

Sub-pathway: L-homocysteine from S-adenosyl-L-homocysteine
Step 1 of 1: adenosylhomocysteinase (EC 3.13.2.1). Genes: ahcY (C489_14115, L9XWA3)
  S-adenosyl-L-homocysteine + H2O = L-homocysteine + adenosine [RHEA:21708]
